Phenylalanine metabolism in Bifidobacterium animalis RH
Subsystem of AGORA2 Bifidobacterium animalis RH, a genome-scale metabolic model of Bifidobacterium animalis RH, version 2.01. It holds 10 reactions and 9 genes.

1. 3-deoxy-D-arabino-heptulosonate 7-phosphate synthetase, EC 4.1.2.15
   D-Erythrose 4-phosphate + H2O + Phosphoenolpyruvate => 2-Dehydro-3-deoxy-D-arabino-heptonate 7-phosphate + phosphate  (cytosol)
   Genes: unknown gene and (Bifidobacterium_animalis_RH__.RAST.CDS.351 or Bifidobacterium_animalis_RH__.RAST.CDS.353) and unknown gene

2. 3-dehydroquinate synthase, EC 4.2.3.4
   2-Dehydro-3-deoxy-D-arabino-heptonate 7-phosphate => 3-Dehydroquinate + phosphate  (cytosol)
   Genes: Bifidobacterium_animalis_RH__.RAST.CDS.941

3. 3-dehydroquinate dehydratase, irreversible, EC 4.2.1.10
   3-Dehydroquinate => 3-Dehydroshikimate + H2O  (cytosol)
   Genes: Bifidobacterium_animalis_RH__.RAST.CDS.940

4. shikimate dehydrogenase, EC 1.1.1.25
   3-Dehydroshikimate + H+ + NADPH <=> NADP+ + Shikimate  (cytosol)
   Genes: Bifidobacterium_animalis_RH__.RAST.CDS.858

5. shikimate kinase, EC 2.7.1.71
   ATP + Shikimate => ADP + H+ + Shikimate 5-phosphate  (cytosol)
   Genes: Bifidobacterium_animalis_RH__.RAST.CDS.941

6. 3-phosphoshikimate 1-carboxyvinyltransferase, EC 2.5.1.19
   Phosphoenolpyruvate + Shikimate 5-phosphate <=> 5-O-(1-Carboxyvinyl)-3-phosphoshikimate + phosphate  (cytosol)
   Genes: Bifidobacterium_animalis_RH__.RAST.CDS.981

7. chorismate synthase, EC 4.2.3.5
   5-O-(1-Carboxyvinyl)-3-phosphoshikimate => chorismate + phosphate  (cytosol)
   Genes: Bifidobacterium_animalis_RH__.RAST.CDS.942

8. chorismate mutase, EC 5.4.99.5
   chorismate => Prephenate  (cytosol)

9. prephenate dehydratase, EC 4.2.1.51
   H+ + Prephenate => CO2 + H2O + keto-phenylpyruvate  (cytosol)
   Genes: Bifidobacterium_animalis_RH__.RAST.CDS.1159

10. Phenylalanine Transaminase, EC 2.6.1.1, 2.6.1.42, 2.6.1.5, 2.6.1.57, 2.6.1.58, 2.6.1.9
   2-Oxoglutarate + L-phenylalanine <=> L-glutamate + keto-phenylpyruvate  (cytosol)
   Genes: unknown gene and Bifidobacterium_animalis_RH__.RAST.CDS.1236